# Cytoskeleton organisation > actin and tubulin folding > post-CCT Tubulin folding pathway > TFC tubulin folding cofactors > cofactor (TFC-E)

Organism: Dioscorea dumetorum
Source: MapMan bin assignment (PLAZA 5.0)

Genes assigned to this bin (1):
- DDU556G1099

Identifier: 20.3.3.1.5
Parent bin: Cytoskeleton organisation > actin and tubulin folding > post-CCT Tubulin folding pathway > TFC tubulin folding cofactors
